7,8-dihydroneopterin triphosphate biosynthesis in Marivita geojedonensis

Class: Cofactor biosynthesis. Proteins placed by automatic annotation (unreviewed entries).

Sub-pathway: 7,8-dihydroneopterin triphosphate from GTP
Step 1 of 1: GTP cyclohydrolase I (EC 3.5.4.16). Genes: folE2 (MGEO_19835, A0A1X4N9Y0)
  GTP + H2O = 7,8-dihydroneopterin 3'-triphosphate + formate + H(+) [RHEA:17473]
